Spiroplasma sp. SV19
====================

Carbohydrate-active enzymes of this genome, by CAZy family (locus or protein name [GenBank protein]).
Taxonomy ID: 2570468
Lineage: cellular organisms; Bacteria; Bacillati; Mycoplasmatota; Mollicutes; Entomoplasmatales; Spiroplasmataceae; Spiroplasma; unclassified Spiroplasma
Glycoside Hydrolases (GH) in 16 proteins; GlycosylTransferases (GT) in 1 proteins; Carbohydrate Esterases (CE) in 1 proteins

GH1 (2): E7Y35_03890 [WHQ37024.1]; E7Y35_03925 [WHQ37031.1]
GH13 (3): E7Y35_02415 [WHQ36747.1]; E7Y35_05705 [WHQ37348.1]; E7Y35_05740 (fragment) [WHQ37354.1]
GH18 (2): E7Y35_01600 (fragment) [WHQ36620.1]; E7Y35_00895 [WHQ37562.1]
GH31 (2): E7Y35_02385 [WHQ36743.1]; E7Y35_05735 [WHQ37353.1]
GH38 (2): E7Y35_05085 [WHQ37244.1]; E7Y35_01265 [WHQ36561.1]
GH85 (2): E7Y35_01995 [WHQ36675.1]; E7Y35_03310 [WHQ36914.1]
GH170 (1): E7Y35_06370 [WHQ37455.1]
GHnc (2): E7Y35_03870 [WHQ37020.1]; E7Y35_04905 [WHQ37596.1]
GTnc (1): E7Y35_03030 [WHQ36861.1]
CE9 (1): E7Y35_06060 (NagA) [WHQ37398.1]